Pathway: Peroxisome - Hydrogenophaga crassostreae
KEGG pathway hyl04146
Organism: Hydrogenophaga crassostreae (Prokaryotes > Bacteria > Betaproteobacteria > Hydrogenophaga)
Projected from a reference pathway through KEGG orthologs, so not all of it need apply to this organism.
Only part of this genome's gene assignments is listed here.
Class: Cellular Processes > Transport and catabolism

[Genes]
LPB072_12915: NADP-dependent isocitrate dehydrogenase [K00031; EC 1.1.1.42]
LPB072_12925: isocitrate dehydrogenase (NADP(+)) [K00031; EC 1.1.1.42]
LPB072_09440: decarboxylase [K01578; EC 4.1.1.9]
LPB072_02070: hydroxymethylglutaryl-CoA lyase [K01640; EC 4.1.3.4]
LPB072_20270: hydroxymethylglutaryl-CoA lyase [K01640; EC 4.1.3.4]
LPB072_15375: CoA transferase [K01796; EC 5.1.99.4]
LPB072_02370: long-chain fatty acid--CoA ligase [K01897; EC 6.2.1.3]
LPB072_02755: long-chain fatty acid--CoA ligase [K01897; EC 6.2.1.3]
LPB072_04365: AMP-binding acetyl-CoA synthetase [K01897; EC 6.2.1.3]
LPB072_07425: AMP-dependent synthetase [K01897; EC 6.2.1.3]
LPB072_20590: long-chain fatty acid--CoA ligase [K01897; EC 6.2.1.3]
LPB072_21135: long-chain fatty acid--CoA ligase [K01897; EC 6.2.1.3]
LPB072_12930: superoxide dismutase [K04564; EC 1.15.1.1]
